Methylglyoxal degradation in Neotabrizicola shimadae

Class: Secondary metabolite metabolism. Proteins placed by automatic annotation (unreviewed entries).

Sub-pathway: (R)-lactate from methylglyoxal
Step 2 of 2: hydroxyacylglutathione hydrolase (EC 3.1.2.6). Genes: gloB (JO391_12565, A0A8G1EAH0)
  an S-(2-hydroxyacyl)glutathione + H2O = a 2-hydroxy carboxylate + glutathione + H(+) [RHEA:21864]
